EMBL GEMs Arcobacter cibarius LMG 21996: Carbohydrates and related molecules
Organism: Arcobacter cibarius LMG 21996
4 reactions and 1 gene.
The model file names no subsystems; reactions are grouped by the subsystem or pathway that their identifiers have in BiGG, VMH, KEGG or MetaCyc, so a group may be only a fragment of its pathway.

- H2O + NAD+ + Aminoacetaldehyde -> Glycine + H+ + NADH in the cytosol. Aldehyde dehydrogenase  aminoacetaldehyde  NAD, no gene assigned.
- H2O + NAD+ + Hexanal -> 2 H+ + Hexanoate (n-C6:0) + NADH in the cytosol. Aldehyde dehydrogenase  hexanal  NAD (EC 1.2.1.3, 1.2.1.36, 1.2.1.48), no gene assigned.
- 2 Glyoxylate + H+ -> CO2 + 2 Hydroxy 3 oxopropanoate in the cytosol. Glyoxalate carboligase (EC 4.1.1.47), no gene assigned.
- (R)-Glycerate + NAD+ <-> H+ + NADH + 2 Hydroxy 3 oxopropanoate in the cytosol. 2 hydroxy 3 oxopropionate reductase  NAD (EC 1.1.1, 1.1.1.60), encoded by WP_024774951.1.